Organism: Tripterygium wilfordii
Source: MapMan bin assignment (PLAZA 5.0)

Genes assigned to this bin (1):
- TWI79G1391

MapMan bin: RNA biosynthesis > RNA polymerase I-dependent transcription > basal transcription factor (TFIa/RRN3)
Identifier: 15.2.1
Parent bin: RNA biosynthesis > RNA polymerase I-dependent transcription
